FMN biosynthesis in Carnobacterium iners

Class: Cofactor biosynthesis. Proteins placed by automatic annotation (unreviewed entries).

Sub-pathway: FMN from riboflavin (ATP route)
Step 1 of 1: riboflavin kinase (EC 2.7.1.26); FAD synthase (EC 2.7.7.2). Genes: SAMN04488700_1936 (A0A1X7NGK6)
  riboflavin + ATP = FMN + ADP + H(+) [RHEA:14357]
  FMN + ATP + H(+) = FAD + diphosphate [RHEA:17237]
